(S)-3-hydroxy-3-methylglutaryl-CoA degradation in Pipistrellus kuhlii

Class: Metabolic intermediate metabolism. Proteins placed by automatic annotation (unreviewed entries).

Sub-pathway: acetoacetate from (S)-3-hydroxy-3-methylglutaryl-CoA
Step 1 of 1: hydroxymethylglutaryl-CoA lyase (EC 4.1.3.4). Genes: mPipKuh1_006246 (A0A7J7YLM8), mPipKuh1_006245 (A0A7J8A6L6)
  (3S)-3-hydroxy-3-methylglutaryl-CoA = acetoacetate + acetyl-CoA [RHEA:24404]
